Lipoprotein biosynthesis (N-acyl transfer) in Paracidovorax cattleyae

Class: Protein modification. Proteins placed by automatic annotation (unreviewed entries).

Member: apolipoprotein N-acyltransferase (EC 2.3.1.269). Genes: lnt (SAMN04489708_104103, A0A1H0MWM1)
  N-terminal S-1,2-diacyl-sn-glyceryl-L-cysteinyl-[lipoprotein] + a glycerophospholipid = N-acyl-S-1,2-diacyl-sn-glyceryl-L-cysteinyl-[lipoprotein] + a 2-acyl-sn-glycero-3-phospholipid + H(+) [RHEA:48228]
